Vibrio cholerae infection - Photobacterium profundum
KEGG pathway ppr05110
Organism: Photobacterium profundum (Prokaryotes > Bacteria > other Gammaproteobacteria > Photobacterium)
The steps and any description are KEGG's general ones. This genome's genes are matched to them by orthology.
Class: Human Diseases > Infectious disease: bacterial

[Interactions and regulation (reference wiring, genes placed by orthology)]
PBPRB0244 [hlyA] activates Cl- by phosphorylation.

[Genes]
PBPRB0244: hypothetical protein [K10948]
SO1072 (PBPRB0312): N-acetylglucosamine-binding protein A [K21712]
